A KEGG organism pathway
Organism: Nocardioides faecalis (Prokaryotes > Bacteria > Actinomycetota > Nocardioides)
Derived from the reference map by orthology, which does not show that the pathway is active here.

Interactions and regulation (reference wiring, genes placed by orthology):
- KG111_04400 [iscS]/KG111_11195 [iscS] activates KG111_15715 [TST].
- KG111_03535 [moaD]/KG111_13280 [moaD]/KG111_15730 [moaD] binds moeZ.
- KG111_03535 [moaD]/KG111_13280 [moaD]/KG111_15730 [moaD] activates KG111_12270 [MOCS2B].
- KG111_04400 [iscS]/KG111_11195 [iscS] activates moeZ.

Genes:
- KG111_04400: cysteine desulfurase [K04487; EC 2.8.1.7]
- KG111_11195: aminotransferase class V-fold PLP-dependent enzyme [K04487; EC 2.8.1.7]
- KG111_15715: sulfurtransferase [K01011; EC 2.8.1.1, 2.8.1.2]
- mnmA (KG111_04405): tRNA 2-thiouridine(34) synthase MnmA [K00566; EC 2.8.1.13]
- KG111_12270: molybdenum cofactor biosynthesis protein MoaE [K03635; EC 2.8.1.12]
- moaA (KG111_08930): GTP 3',8-cyclase MoaA [K03639; EC 4.1.99.22]
- KG111_03535: MoaD/ThiS family protein [K03636]
- KG111_13280: MoaD/ThiS family protein [K03636]
- KG111_15730: MoaD/ThiS family protein [K03636]
- moeZ (KG111_12380): adenylyltransferase/sulfurtransferase MoeZ [K21147; EC 2.7.7.80, 2.7.7.-, 2.8.1.11, 2.8.1.-]
- moaC (KG111_02745): cyclic pyranopterin monophosphate synthase MoaC [K03637; EC 4.6.1.17]
- KG111_13255: pyridoxal-phosphate dependent enzyme [K21148; EC 2.5.1.113]
- KG111_13285: M67 family metallopeptidase [K21140; EC 3.13.1.6]

Name of this pathway: Sulfur relay system - Nocardioides faecalis
KEGG pathway nfc04122
Class: Genetic Information Processing > Folding, sorting and degradation

Ubiquitin and ubiquitin-like proteins (Ubls) are signalling messengers that control many cellular functions, such as cell proliferation, apoptosis, and DNA repair. It is suggested that Ub-protein modification evolved from prokaryotic sulfurtransfer systems. Molybdenum cofactor (Moco) and thiamin are sulfur-containing cofactors whose biosynthesis includes a key sulfur transfer step that uses unique sulfur carrier proteins, MoaD and ThiS. Ubiquitin, MoaD, and ThiS are all structurally related proteins whose C-termini are activated through adenylation by homologous E1-like enzymes. s2T biosynthesis may share similar chemistry with Moco and thiamin synthesis. In Saccharomyces cerevisiae, Urm1 and Uba4 function as part of a ubl protein conjugation system, though they have sequence homology to bacterial sulfur-transfer enzymes and the ability to function in sulfur transfer.
